Prdx3
Organism: Mus musculus (translated from human by orthology)
Identifier: P20108
Protein name: Thioredoxin-dependent peroxide reductase, mitochondrial

Regulation collected from pathway and interaction resources:
- Lrrk2 (Leucine-rich repeat serine/threonine-protein kinase 2) inhibits Prdx3 [HINT, IntAct, Lit-BM-17, SIGNOR, iPTMnet; PMID 21850687, 24459295]
- Map3k13 (Mitogen-activated protein kinase kinase kinase 13) acts on Prdx3 [HINT, HPRD, InnateDB, Lit-BM-17, PhosphoPoint; PMID 12492477, 32707033]
- Foxo3 (Forkhead box protein O3) activates Prdx3 [SPIKE; PMID 18195003]
- Myc (Myc proto-oncogene protein) activates Prdx3 [ACSN, Wang; PMID 12011429]
- Rps6kc1 acts on Prdx3 [HINT, HPRD, PhosphoPoint; PMID 15750338]
- Srxn1 activates Prdx3 [ACSN, Wang; PMID 19176523]
- Signalling regulators without a cited paper, each activates Prdx3: Max, Nfe2l2, Tp53 [Wang]
- Myc (Myc proto-oncogene protein) induces transcription of Prdx3 [DoRothEA-A, ExTRI, GEREDB, ORegAnno, RegNetwork, TRED, TRRUST, DoRothEA confidence A; PMID 12011429, 19408305]
- Ar (Androgen receptor) regulates transcription of Prdx3 [HTRIdb; PMID 20610535]
- Foxo3 (Forkhead box protein O3) induces transcription of Prdx3 [ExTRI, NTNU.Curated, TFe, DoRothEA confidence A; PMID 18195003]
- Nrf1 (Nuclear respiratory factor 1) induces transcription of Prdx3 [ExTRI, TRRUST, DoRothEA confidence D; PMID 21051700]
- Yy1 (Transcriptional repressor protein YY1) induces transcription of Prdx3 [ORegAnno, DoRothEA confidence D; PMID 22951020]
- Phosphorylation at Thr147 by Lrrk2 [SIGNOR; PMID 21850687]
- Binding partners, no direction known: Prdx3 [DIP, HINT, HPRD; PMID 25914057, 27238969, 29438714, 11591653]